One subsystem of AGORA2 Kocuria palustris CD07 3, a genome-scale metabolic model of Kocuria palustris CD07 3, version 2.01: 120 reactions and 83 genes.
Reactions are grouped by the subsystem they have in other AGORA2 strains.

1. meso-2,6-Diaminoheptanedioate transport via proton symport, reversible
   meso-2,6-Diaminoheptanedioate [extracellular] + proton [extracellular] <-> meso-2,6-Diaminoheptanedioate [cytoplasm] + proton [cytoplasm]

2. N-Acetyl-D-glucosamine transport via PEP:Pyr PTS, EC 2.7.1.69
   N-acetyl-D-glucosamine [extracellular] + Phosphoenolpyruvate [cytoplasm] -> N-acetyl-D-glucosamine 6-phosphate(2-) [cytoplasm] + Pyruvate [cytoplasm]
   Genes: Kocuria_palustris_CD07_3__.RAST.CDS.1324 and Kocuria_palustris_CD07_3__.RAST.CDS.2149 and Kocuria_palustris_CD07_3__.RAST.CDS.1324 and unknown gene
   MetaNetX MNXR81468

3. acetate transporter
   Acetate [extracellular] <-> Acetate [cytoplasm]

4. 2-oxoglutarate reversible transport via symport
   2-Oxoglutarate [extracellular] + proton [extracellular] <-> 2-Oxoglutarate [cytoplasm] + proton [cytoplasm]
   Genes: Kocuria_palustris_CD07_3__.RAST.CDS.1255
   MetaNetX MNXR599

5. L-alanyl-L-aspartate transport via ABC system
   L-alanyl-L-aspartate [extracellular] + ATP [cytoplasm] + Water [cytoplasm] -> ADP [cytoplasm] + L-alanyl-L-aspartate [cytoplasm] + proton [cytoplasm] + hydrogenphosphate [cytoplasm]
   Genes: Kocuria_palustris_CD07_3__.RAST.CDS.2164 or Kocuria_palustris_CD07_3__.RAST.CDS.991 or Kocuria_palustris_CD07_3__.RAST.CDS.2162
   MetaNetX MNXR66728

6. L-alanyl-L-glutamine transport via ABC system
   L-alanyl-L-glutamine [extracellular] + ATP [cytoplasm] + Water [cytoplasm] -> ADP [cytoplasm] + L-alanyl-L-glutamine [cytoplasm] + proton [cytoplasm] + hydrogenphosphate [cytoplasm]
   Genes: Kocuria_palustris_CD07_3__.RAST.CDS.2164 or Kocuria_palustris_CD07_3__.RAST.CDS.991 or Kocuria_palustris_CD07_3__.RAST.CDS.2162
   MetaNetX MNXR66733

7. L-alanyl-L-glutamate transport via ABC system
   L-alanyl-L-glutamate [extracellular] + ATP [cytoplasm] + Water [cytoplasm] -> ADP [cytoplasm] + L-alanyl-L-glutamate [cytoplasm] + proton [cytoplasm] + hydrogenphosphate [cytoplasm]
   Genes: Kocuria_palustris_CD07_3__.RAST.CDS.2164 or Kocuria_palustris_CD07_3__.RAST.CDS.2162 or Kocuria_palustris_CD07_3__.RAST.CDS.991
   MetaNetX MNXR27782

8. L-alanylglycine transport via ABC system
   L-alanylglycine [extracellular] + ATP [cytoplasm] + Water [cytoplasm] -> ADP [cytoplasm] + L-alanylglycine [cytoplasm] + proton [cytoplasm] + hydrogenphosphate [cytoplasm]
   Genes: Kocuria_palustris_CD07_3__.RAST.CDS.2164 or Kocuria_palustris_CD07_3__.RAST.CDS.991 or Kocuria_palustris_CD07_3__.RAST.CDS.2162
   MetaNetX MNXR66734

9. L-alanyl-L-histidine transport via ABC system
   L-alanyl-L-histidine [extracellular] + ATP [cytoplasm] + Water [cytoplasm] -> ADP [cytoplasm] + L-alanyl-L-histidine [cytoplasm] + proton [cytoplasm] + hydrogenphosphate [cytoplasm]
   Genes: Kocuria_palustris_CD07_3__.RAST.CDS.2164 or Kocuria_palustris_CD07_3__.RAST.CDS.2162 or Kocuria_palustris_CD07_3__.RAST.CDS.991
   MetaNetX MNXR66735

10. L-alanyl-L-leucine transport via ABC system
   L-alanyl-L-leucine [extracellular] + ATP [cytoplasm] + Water [cytoplasm] -> ADP [cytoplasm] + L-alanyl-L-leucine [cytoplasm] + proton [cytoplasm] + hydrogenphosphate [cytoplasm]
   Genes: Kocuria_palustris_CD07_3__.RAST.CDS.2164 or Kocuria_palustris_CD07_3__.RAST.CDS.2162 or Kocuria_palustris_CD07_3__.RAST.CDS.991
   MetaNetX MNXR66736

11. L-alanyl-L-threonine transport via ABC system
   L-alanyl-L-threonine [extracellular] + ATP [cytoplasm] + Water [cytoplasm] -> ADP [cytoplasm] + L-alanyl-L-threonine [cytoplasm] + proton [cytoplasm] + hydrogenphosphate [cytoplasm]
   Genes: Kocuria_palustris_CD07_3__.RAST.CDS.2164 or Kocuria_palustris_CD07_3__.RAST.CDS.991 or Kocuria_palustris_CD07_3__.RAST.CDS.2162
   MetaNetX MNXR79909

12. Alanine-Sodium symporter
   L-alanine [extracellular] + Sodium [extracellular] <-> L-alanine [cytoplasm] + Sodium [cytoplasm]
   Genes: Kocuria_palustris_CD07_3__.RAST.CDS.2111
   MetaNetX MNXR637

13. arbutin transport via PEP:Pyr PTS
   Arbutin [extracellular] + Phosphoenolpyruvate [cytoplasm] -> Arbutin 6-phosphate [cytoplasm] + Pyruvate [cytoplasm]
   Genes: unknown genes and Kocuria_palustris_CD07_3__.RAST.CDS.2149
   MetaNetX MNXR27756

14. L-asparagine reversible transport via proton symport
   L-asparagine [extracellular] + proton [extracellular] <-> L-asparagine [cytoplasm] + proton [cytoplasm]
   MetaNetX MNXR849

15. Biotin transport via ABC system
   ATP [cytoplasm] + Biotin [extracellular] + Water [cytoplasm] -> ADP [cytoplasm] + Biotin [cytoplasm] + proton [cytoplasm] + hydrogenphosphate [cytoplasm]
   Genes: Kocuria_palustris_CD07_3__.RAST.CDS.285
   MetaNetX MNXR27598

16. butanesulfonate transport via ABC system
   ATP [cytoplasm] + butanesulfonate [extracellular] + Water [cytoplasm] -> ADP [cytoplasm] + butanesulfonate [cytoplasm] + proton [cytoplasm] + hydrogenphosphate [cytoplasm]
   Genes: Kocuria_palustris_CD07_3__.RAST.CDS.38 and Kocuria_palustris_CD07_3__.RAST.CDS.39 and Kocuria_palustris_CD07_3__.RAST.CDS.37
   MetaNetX MNXR55116

17. Calcium transport via proton antiport, irreversible
   calcium(2+) [extracellular] + proton [cytoplasm] -> calcium(2+) [cytoplasm] + proton [extracellular]
   MetaNetX MNXR1036

18. cadmium transport out via ABC system, EC 3.6.3.3, 3.6.3.46
   ATP [cytoplasm] + Cadmium [cytoplasm] + Water [cytoplasm] -> ADP [cytoplasm] + Cadmium [extracellular] + proton [cytoplasm] + hydrogenphosphate [cytoplasm]
   Genes: Kocuria_palustris_CD07_3__.RAST.CDS.2444 or Kocuria_palustris_CD07_3__.RAST.CDS.215 or Kocuria_palustris_CD07_3__.RAST.CDS.1450
   MetaNetX MNXR19981

19. cadmium transport out via antiport, reversible
   Cadmium [cytoplasm] + proton [extracellular] + potassium [extracellular] <-> Cadmium [extracellular] + proton [cytoplasm] + potassium [cytoplasm]
   Genes: Kocuria_palustris_CD07_3__.RAST.CDS.74
   MetaNetX MNXR79902

20. potassium transport via uniport reversible (facilitated diffusion)
   potassium [extracellular] <-> potassium [cytoplasm]
   MetaNetX MNXR3189

21. potassium proton antiporter irreversible
   proton [extracellular] + potassium [cytoplasm] -> proton [cytoplasm] + potassium [extracellular]
   Genes: Kocuria_palustris_CD07_3__.RAST.CDS.1818 or Kocuria_palustris_CD07_3__.RAST.CDS.2340 or Kocuria_palustris_CD07_3__.RAST.CDS.1819 or Kocuria_palustris_CD07_3__.RAST.CDS.2341

22. Zinc transport out via antiport
   proton [extracellular] + potassium [extracellular] + Zinc [cytoplasm] <-> proton [cytoplasm] + potassium [cytoplasm] + Zinc [extracellular]
   Genes: Kocuria_palustris_CD07_3__.RAST.CDS.74
   MetaNetX MNXR27629

23. zinc transport via ABC system, EC 3.6.3.5
   ATP [cytoplasm] + Water [cytoplasm] + Zinc [extracellular] -> ADP [cytoplasm] + proton [cytoplasm] + hydrogenphosphate [cytoplasm] + Zinc [cytoplasm]
   Genes: Kocuria_palustris_CD07_3__.RAST.CDS.838 and Kocuria_palustris_CD07_3__.RAST.CDS.836 and Kocuria_palustris_CD07_3__.RAST.CDS.837
   MetaNetX MNXR5385

24. L-cysteinylglycine transport via ABC system
   ATP [cytoplasm] + L-cysteinylglycine [extracellular] + Water [cytoplasm] -> ADP [cytoplasm] + L-cysteinylglycine [cytoplasm] + proton [cytoplasm] + hydrogenphosphate [cytoplasm]
   Genes: Kocuria_palustris_CD07_3__.RAST.CDS.2164 or Kocuria_palustris_CD07_3__.RAST.CDS.2162 or Kocuria_palustris_CD07_3__.RAST.CDS.991
   MetaNetX MNXR1130

25. choline transport via proton symport, reversible
   Choline [extracellular] + proton [extracellular] <-> Choline [cytoplasm] + proton [cytoplasm]
   Genes: Kocuria_palustris_CD07_3__.RAST.CDS.326 or Kocuria_palustris_CD07_3__.RAST.CDS.83 or Kocuria_palustris_CD07_3__.RAST.CDS.1098 or Kocuria_palustris_CD07_3__.RAST.CDS.323 or Kocuria_palustris_CD07_3__.RAST.CDS.1477 or Kocuria_palustris_CD07_3__.RAST.CDS.2122 or Kocuria_palustris_CD07_3__.RAST.CDS.1355 or Kocuria_palustris_CD07_3__.RAST.CDS.1029 or Kocuria_palustris_CD07_3__.RAST.CDS.852
   MetaNetX MNXR1146

26. CO2 Transporter via Diffusion
   Carbon dioxide [extracellular] <-> Carbon dioxide [cytoplasm]
   MetaNetX MNXR96810

27. cobalt transport in/out via permease (no H+)
   Co2+ [cytoplasm] <-> Co2+ [extracellular]
   Genes: Kocuria_palustris_CD07_3__.RAST.CDS.1054 or Kocuria_palustris_CD07_3__.RAST.CDS.1092
   MetaNetX MNXR82021

28. ethanesulfonate transport via ABC system
   ATP [cytoplasm] + ethanesulfonate [extracellular] + Water [cytoplasm] -> ADP [cytoplasm] + ethanesulfonate [cytoplasm] + proton [cytoplasm] + hydrogenphosphate [cytoplasm]
   Genes: Kocuria_palustris_CD07_3__.RAST.CDS.37 and Kocuria_palustris_CD07_3__.RAST.CDS.38 and Kocuria_palustris_CD07_3__.RAST.CDS.39
   MetaNetX MNXR68817

29. iron (II) transport via ABC system
   ATP [cytoplasm] + Fe2+ [extracellular] + Water [cytoplasm] -> ADP [cytoplasm] + Fe2+ [cytoplasm] + proton [cytoplasm] + hydrogenphosphate [cytoplasm]
   MetaNetX MNXR2211

30. iron (III) transport via ABC system, EC 3.6.3.30
   ATP [cytoplasm] + Fe3+ [extracellular] + Water [cytoplasm] -> ADP [cytoplasm] + Fe3+ [cytoplasm] + proton [cytoplasm] + hydrogenphosphate [cytoplasm]
   MetaNetX MNXR2227

31. Folate Transport via Proton Symport
   Folate [extracellular] + proton [extracellular] <-> Folate [cytoplasm] + proton [cytoplasm]
   MetaNetX MNXR99612

32. D-fructose transport via PEP:Pyr PTS
   D-Fructose [extracellular] + Phosphoenolpyruvate [cytoplasm] -> D-Fructose 1-phosphate [cytoplasm] + Pyruvate [cytoplasm]
   Genes: unknown gene and Kocuria_palustris_CD07_3__.RAST.CDS.2146 and Kocuria_palustris_CD07_3__.RAST.CDS.2149 and Kocuria_palustris_CD07_3__.RAST.CDS.2146 and Kocuria_palustris_CD07_3__.RAST.CDS.2146
   MetaNetX MNXR82881

33. Galactitol transport via PEP:Pyr PTS
   galactitol [extracellular] + Phosphoenolpyruvate [cytoplasm] -> Galactitol 1-phosphate [cytoplasm] + Pyruvate [cytoplasm]
   Genes: unknown gene and Kocuria_palustris_CD07_3__.RAST.CDS.2149 and unknown genes
   MetaNetX MNXR2532

34. D-galactose transport via ABC system, EC 3.6.3.17
   ATP [cytoplasm] + D-Galactose [extracellular] + Water [cytoplasm] -> ADP [cytoplasm] + D-Galactose [cytoplasm] + proton [cytoplasm] + hydrogenphosphate [cytoplasm]
   MetaNetX MNXR50923

35. D-glucosamine transport via PEP:Pyr PTS
   D-Glucosamine [extracellular] + Phosphoenolpyruvate [cytoplasm] -> D-Glucosamine 6-phosphate [cytoplasm] + Pyruvate [cytoplasm]
   Genes: unknown gene and Kocuria_palustris_CD07_3__.RAST.CDS.2149
   MetaNetX MNXR2545

36. D-glucose transport via ABC system, EC 3.6.3.17
   ATP [cytoplasm] + D-glucose [extracellular] + Water [cytoplasm] -> ADP [cytoplasm] + D-glucose [cytoplasm] + proton [cytoplasm] + hydrogenphosphate [cytoplasm]
   MetaNetX MNXR93922

37. D-glucose transport via PEP:Pyr PTS
   D-glucose [extracellular] + Phosphoenolpyruvate [cytoplasm] -> D-Glucose 6-phosphate [cytoplasm] + Pyruvate [cytoplasm]
   Genes: Kocuria_palustris_CD07_3__.RAST.CDS.2149 and unknown genes
   MetaNetX MNXR93928

38. D-glucose transport in via proton symport
   D-glucose [extracellular] + proton [extracellular] -> D-glucose [cytoplasm] + proton [cytoplasm]
   Genes: Kocuria_palustris_CD07_3__.RAST.CDS.1892 or Kocuria_palustris_CD07_3__.RAST.CDS.1042
   MetaNetX MNXR93933

39. L-glutamate transport via proton symport, reversible
   L-glutamate [extracellular] + proton [extracellular] <-> L-glutamate [cytoplasm] + proton [cytoplasm]
   Genes: Kocuria_palustris_CD07_3__.RAST.CDS.1523
   MetaNetX MNXR31615

40. Glycyl-L-asparagine transport via ABC system
   ATP [cytoplasm] + Glycyl-L-asparagine [extracellular] + Water [cytoplasm] -> ADP [cytoplasm] + Glycyl-L-asparagine [cytoplasm] + proton [cytoplasm] + hydrogenphosphate [cytoplasm]
   Genes: Kocuria_palustris_CD07_3__.RAST.CDS.2164 or Kocuria_palustris_CD07_3__.RAST.CDS.991 or Kocuria_palustris_CD07_3__.RAST.CDS.2162
   MetaNetX MNXR66738

41. Glycyl-L-aspartate transport via ABC system
   ATP [cytoplasm] + Glycyl-L-aspartate [extracellular] + Water [cytoplasm] -> ADP [cytoplasm] + Glycyl-L-aspartate [cytoplasm] + proton [cytoplasm] + hydrogenphosphate [cytoplasm]
   Genes: Kocuria_palustris_CD07_3__.RAST.CDS.2164 or Kocuria_palustris_CD07_3__.RAST.CDS.2162 or Kocuria_palustris_CD07_3__.RAST.CDS.991
   MetaNetX MNXR66732

42. Glycine betaine transport via ABC system
   ATP [cytoplasm] + glycine betaine [extracellular] + Water [cytoplasm] -> ADP [cytoplasm] + glycine betaine [cytoplasm] + proton [cytoplasm] + hydrogenphosphate [cytoplasm]
   Genes: Kocuria_palustris_CD07_3__.RAST.CDS.2190 or Kocuria_palustris_CD07_3__.RAST.CDS.1907 or Kocuria_palustris_CD07_3__.RAST.CDS.1910 or Kocuria_palustris_CD07_3__.RAST.CDS.1909
   MetaNetX MNXR2744

43. sn-Glycerol 3-phosphate transport via ABC system, EC 3.6.3.20
   ATP [cytoplasm] + Glycerol 3-phosphate [extracellular] + Water [cytoplasm] -> ADP [cytoplasm] + Glycerol 3-phosphate [cytoplasm] + proton [cytoplasm] + hydrogenphosphate [cytoplasm]
   Genes: Kocuria_palustris_CD07_3__.RAST.CDS.1231 or Kocuria_palustris_CD07_3__.RAST.CDS.2413 or Kocuria_palustris_CD07_3__.RAST.CDS.1600
   MetaNetX MNXR2750

44. Gly-Cys ABC transporter
   ATP [cytoplasm] + Gly-Cys [extracellular] + Water [cytoplasm] -> ADP [cytoplasm] + Gly-Cys [cytoplasm] + proton [cytoplasm] + hydrogenphosphate [cytoplasm]
   Genes: Kocuria_palustris_CD07_3__.RAST.CDS.2164 or Kocuria_palustris_CD07_3__.RAST.CDS.991 or Kocuria_palustris_CD07_3__.RAST.CDS.2162
   MetaNetX MNXR29608

45. Glycerol Transport via Channel
   Glycerol [cytoplasm] <-> Glycerol [extracellular]
   Genes: Kocuria_palustris_CD07_3__.RAST.CDS.413 or Kocuria_palustris_CD07_3__.RAST.CDS.171
   MetaNetX MNXR100343

46. Glycyl-L-glutamine transport via ABC system
   ATP [cytoplasm] + Glycyl-L-glutamine [extracellular] + Water [cytoplasm] -> ADP [cytoplasm] + Glycyl-L-glutamine [cytoplasm] + proton [cytoplasm] + hydrogenphosphate [cytoplasm]
   Genes: Kocuria_palustris_CD07_3__.RAST.CDS.2164 or Kocuria_palustris_CD07_3__.RAST.CDS.2162 or Kocuria_palustris_CD07_3__.RAST.CDS.991
   MetaNetX MNXR66739

47. Glycyl-L-glutamate transport via ABC system
   ATP [cytoplasm] + Glycyl-L-glutamate [extracellular] + Water [cytoplasm] -> ADP [cytoplasm] + Glycyl-L-glutamate [cytoplasm] + proton [cytoplasm] + hydrogenphosphate [cytoplasm]
   Genes: Kocuria_palustris_CD07_3__.RAST.CDS.2164 or Kocuria_palustris_CD07_3__.RAST.CDS.991 or Kocuria_palustris_CD07_3__.RAST.CDS.2162
   MetaNetX MNXR66729

48. Transport of Glycylleucine by the Apical Pept1 Amino Acid Transporters
   Glycylleucine [extracellular] + proton [extracellular] -> Glycylleucine [cytoplasm] + proton [cytoplasm]
   Genes: Kocuria_palustris_CD07_3__.RAST.CDS.2164 or Kocuria_palustris_CD07_3__.RAST.CDS.2162 or Kocuria_palustris_CD07_3__.RAST.CDS.991
   MetaNetX MNXR100350

49. Glycyl-L-methionine transport via ABC system
   ATP [cytoplasm] + Glycyl-L-methionine [extracellular] + Water [cytoplasm] -> ADP [cytoplasm] + Glycyl-L-methionine [cytoplasm] + proton [cytoplasm] + hydrogenphosphate [cytoplasm]
   Genes: Kocuria_palustris_CD07_3__.RAST.CDS.2164 or Kocuria_palustris_CD07_3__.RAST.CDS.2162 or Kocuria_palustris_CD07_3__.RAST.CDS.991
   MetaNetX MNXR66730

50. Glycyl-L-phenylalanine transport via ABC system
   ATP [cytoplasm] + Glycylphenylalanine [extracellular] + Water [cytoplasm] -> ADP [cytoplasm] + Glycylphenylalanine [cytoplasm] + proton [cytoplasm] + hydrogenphosphate [cytoplasm]
   Genes: Kocuria_palustris_CD07_3__.RAST.CDS.2164 or Kocuria_palustris_CD07_3__.RAST.CDS.991 or Kocuria_palustris_CD07_3__.RAST.CDS.2162
   MetaNetX MNXR29610

51. Glycyl-L-proline transport via ABC system
   ATP [cytoplasm] + Glycylproline [extracellular] + Water [cytoplasm] -> ADP [cytoplasm] + Glycylproline [cytoplasm] + proton [cytoplasm] + hydrogenphosphate [cytoplasm]
   Genes: Kocuria_palustris_CD07_3__.RAST.CDS.2164 or Kocuria_palustris_CD07_3__.RAST.CDS.2162 or Kocuria_palustris_CD07_3__.RAST.CDS.991
   MetaNetX MNXR27780

52. Glycyl-L-tyrosine transport via ABC system
   ATP [cytoplasm] + Glycyl-L-tyrosine [extracellular] + Water [cytoplasm] -> ADP [cytoplasm] + Glycyl-L-tyrosine [cytoplasm] + proton [cytoplasm] + hydrogenphosphate [cytoplasm]
   Genes: Kocuria_palustris_CD07_3__.RAST.CDS.2164 or Kocuria_palustris_CD07_3__.RAST.CDS.2162 or Kocuria_palustris_CD07_3__.RAST.CDS.991
   MetaNetX MNXR29611

53. H2O Transport via Diffusion
   Water [extracellular] <-> Water [cytoplasm]
   MetaNetX MNXR98641

54. Heme transport via ABC system, EC 3.6.3.41
   ATP [cytoplasm] + Water [cytoplasm] + Protoheme [extracellular] -> ADP [cytoplasm] + proton [cytoplasm] + Protoheme [cytoplasm] + hydrogenphosphate [cytoplasm]
   MetaNetX MNXR76153

55. hexanesulfonate transport via ABC system
   ATP [cytoplasm] + Water [cytoplasm] + hexanesulfonate [extracellular] -> ADP [cytoplasm] + proton [cytoplasm] + hexanesulfonate [cytoplasm] + hydrogenphosphate [cytoplasm]
   Genes: Kocuria_palustris_CD07_3__.RAST.CDS.38 and Kocuria_palustris_CD07_3__.RAST.CDS.39 and Kocuria_palustris_CD07_3__.RAST.CDS.37
   MetaNetX MNXR79916

56. Mercury (Hg+2) ABC transporter
   ATP [cytoplasm] + Water [cytoplasm] + Hg2+ [cytoplasm] -> ADP [cytoplasm] + proton [cytoplasm] + Hg2+ [extracellular] + hydrogenphosphate [cytoplasm]
   Genes: Kocuria_palustris_CD07_3__.RAST.CDS.2444 or Kocuria_palustris_CD07_3__.RAST.CDS.215 or Kocuria_palustris_CD07_3__.RAST.CDS.1450
   MetaNetX MNXR2956

57. Hypoxanthine Transport
   Hypoxanthine [extracellular] <-> Hypoxanthine [cytoplasm]
   Genes: Kocuria_palustris_CD07_3__.RAST.CDS.1964
   MetaNetX MNXR100749

58. L-isoleucine reversible transport via proton symport
   proton [extracellular] + L-isoleucine [extracellular] <-> proton [cytoplasm] + L-isoleucine [cytoplasm]
   Genes: Kocuria_palustris_CD07_3__.RAST.CDS.1015
   MetaNetX MNXR3095

59. Transport of Inositol via Proton Symport, EC 2.6.1.42
   proton [extracellular] + myo-inositol [extracellular] <-> proton [cytoplasm] + myo-inositol [cytoplasm]
   Genes: Kocuria_palustris_CD07_3__.RAST.CDS.1280
   MetaNetX MNXR3112

60. isethionate transport via ABC system
   ATP [cytoplasm] + Water [cytoplasm] + Isethionic acid [extracellular] -> ADP [cytoplasm] + proton [cytoplasm] + Isethionic acid [cytoplasm] + hydrogenphosphate [cytoplasm]
   Genes: Kocuria_palustris_CD07_3__.RAST.CDS.37 and Kocuria_palustris_CD07_3__.RAST.CDS.39 and Kocuria_palustris_CD07_3__.RAST.CDS.38
   MetaNetX MNXR3136

61. lactose transport via ABC system (import)
   ATP [cytoplasm] + Water [cytoplasm] + Lactose [extracellular] -> ADP [cytoplasm] + proton [cytoplasm] + Lactose [cytoplasm] + hydrogenphosphate [cytoplasm]
   MetaNetX MNXR3207

62. L-cysteate transport via ABC system
   L-cysteate(1-) [extracellular] + ATP [cytoplasm] + Water [cytoplasm] -> L-cysteate(1-) [cytoplasm] + ADP [cytoplasm] + proton [cytoplasm] + hydrogenphosphate [cytoplasm]
   Genes: Kocuria_palustris_CD07_3__.RAST.CDS.39 and Kocuria_palustris_CD07_3__.RAST.CDS.38 and Kocuria_palustris_CD07_3__.RAST.CDS.37
   MetaNetX MNXR27800

63. L-leucine reversible transport via proton symport
   proton [extracellular] + L-leucine [extracellular] <-> proton [cytoplasm] + L-leucine [cytoplasm]
   Genes: Kocuria_palustris_CD07_3__.RAST.CDS.1015
   MetaNetX MNXR3223

64. L-Lactate Reversible Transport via Proton Symport
   proton [extracellular] + L-lactate [extracellular] <-> proton [cytoplasm] + L-lactate [cytoplasm]
   Genes: Kocuria_palustris_CD07_3__.RAST.CDS.1222 or Kocuria_palustris_CD07_3__.RAST.CDS.1870
   MetaNetX MNXR101277

65. maltohexaose transport via ABC system
   ATP [cytoplasm] + Water [cytoplasm] + Maltohexaose [extracellular] -> ADP [cytoplasm] + proton [cytoplasm] + Maltohexaose [cytoplasm] + hydrogenphosphate [cytoplasm]
   Genes: Kocuria_palustris_CD07_3__.RAST.CDS.104 or Kocuria_palustris_CD07_3__.RAST.CDS.1189 or Kocuria_palustris_CD07_3__.RAST.CDS.105 or Kocuria_palustris_CD07_3__.RAST.CDS.1188 or Kocuria_palustris_CD07_3__.RAST.CDS.106 or Kocuria_palustris_CD07_3__.RAST.CDS.1190
   MetaNetX MNXR55687

66. Maltotriose transport via ABC system, EC 3.6.3
   ATP [cytoplasm] + Water [cytoplasm] + maltotriose [extracellular] -> ADP [cytoplasm] + proton [cytoplasm] + maltotriose [cytoplasm] + hydrogenphosphate [cytoplasm]
   Genes: (Kocuria_palustris_CD07_3__.RAST.CDS.1189 or Kocuria_palustris_CD07_3__.RAST.CDS.104) and (Kocuria_palustris_CD07_3__.RAST.CDS.105 or Kocuria_palustris_CD07_3__.RAST.CDS.1188) and Kocuria_palustris_CD07_3__.RAST.CDS.1190 and Kocuria_palustris_CD07_3__.RAST.CDS.106
   MetaNetX MNXR55689

67. maltose transport via ABC system, EC 3.6.3.19
   ATP [cytoplasm] + Water [cytoplasm] + Maltose [extracellular] -> ADP [cytoplasm] + proton [cytoplasm] + Maltose [cytoplasm] + hydrogenphosphate [cytoplasm]
   Genes: Kocuria_palustris_CD07_3__.RAST.CDS.106 or ((Kocuria_palustris_CD07_3__.RAST.CDS.105 or Kocuria_palustris_CD07_3__.RAST.CDS.1188) and Kocuria_palustris_CD07_3__.RAST.CDS.1190 and (Kocuria_palustris_CD07_3__.RAST.CDS.104 or Kocuria_palustris_CD07_3__.RAST.CDS.1189))
   MetaNetX MNXR3403

68. maltose transport via PEP:Pyr PTS
   Maltose [extracellular] + Phosphoenolpyruvate [cytoplasm] -> Maltose 6-phosphate [cytoplasm] + Pyruvate [cytoplasm]
   Genes: unknown gene and Kocuria_palustris_CD07_3__.RAST.CDS.2149 and unknown genes
   MetaNetX MNXR3404

69. L-methionyl-L-alanine transport via ABC system
   ATP [cytoplasm] + Water [cytoplasm] + L-methionyl-L-alanine [extracellular] -> ADP [cytoplasm] + proton [cytoplasm] + L-methionyl-L-alanine [cytoplasm] + hydrogenphosphate [cytoplasm]
   Genes: Kocuria_palustris_CD07_3__.RAST.CDS.2164 or Kocuria_palustris_CD07_3__.RAST.CDS.2162 or Kocuria_palustris_CD07_3__.RAST.CDS.991
   MetaNetX MNXR79907

70. D-methionine transport via ABC system
   ATP [cytoplasm] + Water [cytoplasm] + D-Methionine [extracellular] -> ADP [cytoplasm] + proton [cytoplasm] + D-Methionine [cytoplasm] + hydrogenphosphate [cytoplasm]
   Genes: Kocuria_palustris_CD07_3__.RAST.CDS.2473 and unknown gene and Kocuria_palustris_CD07_3__.RAST.CDS.2471
   MetaNetX MNXR3489

71. L-methionine S-oxide transport via ABC system
   ATP [cytoplasm] + Water [cytoplasm] + L-Methionine Sulfoxide [extracellular] -> ADP [cytoplasm] + proton [cytoplasm] + L-Methionine Sulfoxide [cytoplasm] + hydrogenphosphate [cytoplasm]
   Genes: unknown gene and Kocuria_palustris_CD07_3__.RAST.CDS.2471 and Kocuria_palustris_CD07_3__.RAST.CDS.2473
   MetaNetX MNXR3496

72. L-methionine R-oxide transport via ABC system
   ATP [cytoplasm] + Water [cytoplasm] + L-methionine-R-sulfoxide [extracellular] -> ADP [cytoplasm] + proton [cytoplasm] + L-methionine-R-sulfoxide [cytoplasm] + hydrogenphosphate [cytoplasm]
   Genes: unknown gene and Kocuria_palustris_CD07_3__.RAST.CDS.2471 and Kocuria_palustris_CD07_3__.RAST.CDS.2473
   MetaNetX MNXR27805

73. L-methionine transport via ABC system
   ATP [cytoplasm] + Water [cytoplasm] + L-methionine [extracellular] -> ADP [cytoplasm] + proton [cytoplasm] + L-methionine [cytoplasm] + hydrogenphosphate [cytoplasm]
   Genes: Kocuria_palustris_CD07_3__.RAST.CDS.2471 and unknown gene and Kocuria_palustris_CD07_3__.RAST.CDS.2473
   MetaNetX MNXR3503

74. mannitol transport via PEP:Pyr PTS
   D-Mannitol [extracellular] + Phosphoenolpyruvate [cytoplasm] -> D-Mannitol 1-phosphate [cytoplasm] + Pyruvate [cytoplasm]
   Genes: Kocuria_palustris_CD07_3__.RAST.CDS.2007 and unknown gene and Kocuria_palustris_CD07_3__.RAST.CDS.2149 and Kocuria_palustris_CD07_3__.RAST.CDS.2007 and unknown gene
   MetaNetX MNXR38088

75. manganese transport in via proton symport
   proton [extracellular] + Mn2+ [extracellular] -> proton [cytoplasm] + Mn2+ [cytoplasm]
   Genes: Kocuria_palustris_CD07_3__.RAST.CDS.1018
   MetaNetX MNXR69476

76. MOPS transport via ABC system
   ATP [cytoplasm] + Water [cytoplasm] + 3-(n-Morpholino)Propanesulfonic Acid [extracellular] -> ADP [cytoplasm] + proton [cytoplasm] + 3-(n-Morpholino)Propanesulfonic Acid [cytoplasm] + hydrogenphosphate [cytoplasm]
   Genes: Kocuria_palustris_CD07_3__.RAST.CDS.39 and Kocuria_palustris_CD07_3__.RAST.CDS.38 and Kocuria_palustris_CD07_3__.RAST.CDS.37
   MetaNetX MNXR79918

77. methanesulfonate transport via ABC system (periplasm)
   ATP [cytoplasm] + Water [cytoplasm] + methanesulfonate [extracellular] -> ADP [cytoplasm] + proton [cytoplasm] + methanesulfonate [cytoplasm] + hydrogenphosphate [cytoplasm]
   Genes: Kocuria_palustris_CD07_3__.RAST.CDS.38 and Kocuria_palustris_CD07_3__.RAST.CDS.39 and Kocuria_palustris_CD07_3__.RAST.CDS.37
   MetaNetX MNXR3635

78. Sodium Proton Antiporter (H:Na Is 1:1)
   proton [extracellular] + Sodium [cytoplasm] <-> proton [cytoplasm] + Sodium [extracellular]
   Genes: Kocuria_palustris_CD07_3__.RAST.CDS.889 or Kocuria_palustris_CD07_3__.RAST.CDS.1592 or Kocuria_palustris_CD07_3__.RAST.CDS.1900 or Kocuria_palustris_CD07_3__.RAST.CDS.165 or (unknown gene and Kocuria_palustris_CD07_3__.RAST.CDS.165)
   MetaNetX MNXR101803

79. Transport of Ammonium ion, EC 3.2.1.18
   Ammonium [extracellular] <-> Ammonium [cytoplasm]
   MetaNetX MNXR82602

80. NMN permease
   NMN [extracellular] -> NMN [cytoplasm]
   MetaNetX MNXR3830

81. nitrite transport in via proton symport, reversible
   proton [extracellular] + Nitrite [extracellular] <-> proton [cytoplasm] + Nitrite [cytoplasm]
   Genes: Kocuria_palustris_CD07_3__.RAST.CDS.2139
   MetaNetX MNXR101984

82. nitrate transport in via proton symport
   proton [extracellular] + Nitrate [extracellular] -> proton [cytoplasm] + Nitrate [cytoplasm]
   Genes: Kocuria_palustris_CD07_3__.RAST.CDS.2139
   MetaNetX MNXR3846

83. O2 transport in via diffusion
   O2 [extracellular] -> O2 [cytoplasm]

84. Octadecanoate transport via proton symport
   proton [extracellular] + octadecanoate (n-C18:0) [extracellular] -> proton [cytoplasm] + octadecanoate (n-C18:0) [cytoplasm]
   MetaNetX MNXR3943

85. Lead (Pb+2) ABC transporter
   ATP [cytoplasm] + Water [cytoplasm] + Lead [cytoplasm] -> ADP [cytoplasm] + proton [cytoplasm] + Lead [extracellular] + hydrogenphosphate [cytoplasm]
   Genes: Kocuria_palustris_CD07_3__.RAST.CDS.2444 or Kocuria_palustris_CD07_3__.RAST.CDS.215 or Kocuria_palustris_CD07_3__.RAST.CDS.1450
   MetaNetX MNXR94339

86. phosphate transport via ABC system, EC 3.6.3.27
   ATP [cytoplasm] + Water [cytoplasm] + hydrogenphosphate [extracellular] -> ADP [cytoplasm] + proton [cytoplasm] + 2 hydrogenphosphate [cytoplasm]
   Genes: Kocuria_palustris_CD07_3__.RAST.CDS.2222 and Kocuria_palustris_CD07_3__.RAST.CDS.2221 and Kocuria_palustris_CD07_3__.RAST.CDS.2219 and Kocuria_palustris_CD07_3__.RAST.CDS.2220
   MetaNetX MNXR4293

87. Transport of Proline via Pat4
   L-proline [extracellular] <-> L-proline [cytoplasm]
   Genes: Kocuria_palustris_CD07_3__.RAST.CDS.449 or Kocuria_palustris_CD07_3__.RAST.CDS.1261
   MetaNetX MNXR4457

88. L-proline transport via ABC system
   ATP [cytoplasm] + Water [cytoplasm] + L-proline [extracellular] -> ADP [cytoplasm] + proton [cytoplasm] + hydrogenphosphate [cytoplasm] + L-proline [cytoplasm]
   Genes: Kocuria_palustris_CD07_3__.RAST.CDS.1907 or Kocuria_palustris_CD07_3__.RAST.CDS.2190 or Kocuria_palustris_CD07_3__.RAST.CDS.1910
   MetaNetX MNXR4453

89. L proline transport in via proton symport
   proton [extracellular] + L-proline [extracellular] -> proton [cytoplasm] + L-proline [cytoplasm]
   Genes: Kocuria_palustris_CD07_3__.RAST.CDS.1261 or Kocuria_palustris_CD07_3__.RAST.CDS.449

90. Na+/Proline-L Symporter
   Sodium [extracellular] + L-proline [extracellular] -> Sodium [cytoplasm] + L-proline [cytoplasm]
   Genes: Kocuria_palustris_CD07_3__.RAST.CDS.1797
   MetaNetX MNXR103197

91. riboflavin transport in via proton symport reversible
   proton [extracellular] + Riboflavin [extracellular] <-> proton [cytoplasm] + Riboflavin [cytoplasm]
   MetaNetX MNXR4624

92. salicin transport via PEP:Pyr PTS
   Phosphoenolpyruvate [cytoplasm] + Salicin [extracellular] -> Pyruvate [cytoplasm] + Salicin 6-phosphate [cytoplasm]
   Genes: unknown genes and Kocuria_palustris_CD07_3__.RAST.CDS.2149 and unknown genes
   MetaNetX MNXR55898

93. D sorbitol transport via PEPPyr PTS
   Phosphoenolpyruvate [cytoplasm] + D-glucitol [extracellular] -> Pyruvate [cytoplasm] + D-Sorbitol 6-phosphate [cytoplasm]
   Genes: unknown genes and Kocuria_palustris_CD07_3__.RAST.CDS.2149 and unknown gene
   MetaNetX MNXR4785

94. L-serine reversible transport via proton symport
   proton [extracellular] + L-serine [extracellular] <-> proton [cytoplasm] + L-serine [cytoplasm]
   Genes: Kocuria_palustris_CD07_3__.RAST.CDS.1863
   MetaNetX MNXR104352

95. sulfate transport in via proton symport
   proton [extracellular] + sulfate [extracellular] <-> proton [cytoplasm] + sulfate [cytoplasm]
   Genes: Kocuria_palustris_CD07_3__.RAST.CDS.1166
   MetaNetX MNXR4870

96. spermidine transport via ABC system, EC 3.6.3.31
   ATP [cytoplasm] + Water [cytoplasm] + Spermidine [extracellular] -> ADP [cytoplasm] + proton [cytoplasm] + hydrogenphosphate [cytoplasm] + Spermidine [cytoplasm]
   MetaNetX MNXR29075

97. succinate transport via proton symport
   proton [extracellular] + Succinate [extracellular] <-> proton [cytoplasm] + Succinate [cytoplasm]
   MetaNetX MNXR4949

98. sucrose transport via PEP:Pyr PTS, EC 2.7.1.69
   Phosphoenolpyruvate [cytoplasm] + Sucrose [extracellular] -> Pyruvate [cytoplasm] + Sucrose 6-phosphate [cytoplasm]
   Genes: unknown gene and Kocuria_palustris_CD07_3__.RAST.CDS.2149 and unknown genes
   MetaNetX MNXR4963

99. sulfoacetate transport via ABC system
   ATP [cytoplasm] + Water [cytoplasm] + sulfoacetate [extracellular] -> ADP [cytoplasm] + proton [cytoplasm] + hydrogenphosphate [cytoplasm] + sulfoacetate [cytoplasm]
   Genes: Kocuria_palustris_CD07_3__.RAST.CDS.37 and Kocuria_palustris_CD07_3__.RAST.CDS.39 and Kocuria_palustris_CD07_3__.RAST.CDS.38
   MetaNetX MNXR4964

100. sulfate transport via ABC system, EC 3.6.3.25
   ATP [cytoplasm] + Water [cytoplasm] + sulfate [extracellular] -> ADP [cytoplasm] + proton [cytoplasm] + hydrogenphosphate [cytoplasm] + sulfate [cytoplasm]
   Genes: Kocuria_palustris_CD07_3__.RAST.CDS.1804
   MetaNetX MNXR4968

101. taurine transport via ABC system, EC 3.6.3.36
   ATP [cytoplasm] + Water [cytoplasm] + Taurine [extracellular] -> ADP [cytoplasm] + proton [cytoplasm] + hydrogenphosphate [cytoplasm] + Taurine [cytoplasm]
   Genes: (Kocuria_palustris_CD07_3__.RAST.CDS.38 and Kocuria_palustris_CD07_3__.RAST.CDS.39 and Kocuria_palustris_CD07_3__.RAST.CDS.37) or Kocuria_palustris_CD07_3__.RAST.CDS.1309
   MetaNetX MNXR4988

102. thiamine transport via ABC system
   ATP [cytoplasm] + Water [cytoplasm] + Thiamin [extracellular] -> ADP [cytoplasm] + proton [cytoplasm] + hydrogenphosphate [cytoplasm] + Thiamin [cytoplasm]
   Genes: Kocuria_palustris_CD07_3__.RAST.CDS.90 and unknown genes
   MetaNetX MNXR5051

103. trehalose transport via PEP:Pyr PTS, EC 2.7.1.69
   Phosphoenolpyruvate [cytoplasm] + Trehalose [extracellular] -> Pyruvate [cytoplasm] + alpha,alpha-Trehalose 6-phosphate [cytoplasm]
   Genes: Kocuria_palustris_CD07_3__.RAST.CDS.2149 and unknown genes
   MetaNetX MNXR5126

104. L-tryptophan reversible transport via proton symport
   proton [extracellular] + L-tryptophan [extracellular] <-> proton [cytoplasm] + L-tryptophan [cytoplasm]
   MetaNetX MNXR5145

105. L-tyrosine reversible transport via proton symport
   proton [extracellular] + L-tyrosine [extracellular] <-> proton [cytoplasm] + L-tyrosine [cytoplasm]
   MetaNetX MNXR5180

106. uracil transport in via proton symport reversible
   proton [extracellular] + uracil [extracellular] <-> proton [cytoplasm] + uracil [cytoplasm]
   Genes: Kocuria_palustris_CD07_3__.RAST.CDS.2168
   MetaNetX MNXR5294

107. Urea Transport via Facilitate Diffusion
   Urea [extracellular] <-> Urea [cytoplasm]
   Genes: Kocuria_palustris_CD07_3__.RAST.CDS.513
   MetaNetX MNXR105156

108. L-valine reversible transport via proton symport
   proton [extracellular] + L-valine [extracellular] <-> proton [cytoplasm] + L-valine [cytoplasm]
   Genes: Kocuria_palustris_CD07_3__.RAST.CDS.1015
   MetaNetX MNXR5323

109. Major Facilitator (Mfs) Tcdb:2.A.18.6.3
   L-glutamate [extracellular] + Sodium [extracellular] -> L-glutamate [cytoplasm] + Sodium [cytoplasm]
   Genes: Kocuria_palustris_CD07_3__.RAST.CDS.1523

110. Y+Lat2 Utilized Transport
   L-arginine [extracellular] + Ornithine [cytoplasm] <-> L-arginine [cytoplasm] + Ornithine [extracellular]
   Genes: Kocuria_palustris_CD07_3__.RAST.CDS.2414
   MetaNetX MNXR30738

111. Major Facilitator(MFS) TCDB:2.A.1.14.6
   Chloride [extracellular] <-> Chloride [cytoplasm]
   MetaNetX MNXR1218

112. Copper transport via ABC system, EC 3.6.3.4
   ATP [cytoplasm] + Cu2+ [extracellular] + Water [cytoplasm] -> ADP [cytoplasm] + Cu2+ [cytoplasm] + proton [cytoplasm] + hydrogenphosphate [cytoplasm]
   Genes: Kocuria_palustris_CD07_3__.RAST.CDS.2444 or Kocuria_palustris_CD07_3__.RAST.CDS.215 or Kocuria_palustris_CD07_3__.RAST.CDS.1450
   MetaNetX MNXR19990

113. Copper export via ATPase, EC 3.6.3, 3.6.3.4
   ATP [cytoplasm] + Cu2+ [cytoplasm] + Water [cytoplasm] -> ADP [cytoplasm] + Cu2+ [extracellular] + proton [cytoplasm] + hydrogenphosphate [cytoplasm]
   Genes: Kocuria_palustris_CD07_3__.RAST.CDS.2444 or Kocuria_palustris_CD07_3__.RAST.CDS.1450 or Kocuria_palustris_CD07_3__.RAST.CDS.215
   MetaNetX MNXR19990

114. glucose/mannose:H+ permease
   D-Glutamate [extracellular] + proton [cytoplasm] + D-Mannose [cytoplasm] <-> D-Glutamate [cytoplasm] + proton [extracellular] + D-Mannose [extracellular]
   Genes: Kocuria_palustris_CD07_3__.RAST.CDS.1892 or Kocuria_palustris_CD07_3__.RAST.CDS.1042

115. D-mannose transport via PEP:Pyr PTS
   D-Mannose [extracellular] + Phosphoenolpyruvate [cytoplasm] -> D-Mannose 6-phosphate [cytoplasm] + Pyruvate [cytoplasm]
   Genes: unknown gene and Kocuria_palustris_CD07_3__.RAST.CDS.2149 and unknown genes
   MetaNetX MNXR3429

116. D-mannose transport in via proton symport reversible
   proton [extracellular] + D-Mannose [extracellular] <-> proton [cytoplasm] + D-Mannose [cytoplasm]
   Genes: Kocuria_palustris_CD07_3__.RAST.CDS.1042 or Kocuria_palustris_CD07_3__.RAST.CDS.1892
   MetaNetX MNXR3431

117. L-lysine reversible transport via proton symport
   proton [extracellular] + L-lysine [extracellular] <-> proton [cytoplasm] + L-lysine [cytoplasm]
   Genes: Kocuria_palustris_CD07_3__.RAST.CDS.2014
   MetaNetX MNXR3355

118. L-lysine transport out via proton antiport (cytoplasm to extracellular)
   proton [extracellular] + L-lysine [cytoplasm] -> proton [cytoplasm] + L-lysine [extracellular]
   Genes: Kocuria_palustris_CD07_3__.RAST.CDS.1880

119. magnesium transport via ABC system, EC 3.6.3.2
   ATP [cytoplasm] + Water [cytoplasm] + magnesium [extracellular] -> ADP [cytoplasm] + proton [cytoplasm] + magnesium [cytoplasm] + hydrogenphosphate [cytoplasm]
   MetaNetX MNXR3513

120. magnesium transport in/out via permease (no H+)
   magnesium [cytoplasm] <-> magnesium [extracellular]
   Genes: Kocuria_palustris_CD07_3__.RAST.CDS.1054 or Kocuria_palustris_CD07_3__.RAST.CDS.1092
   MetaNetX MNXR3516

Genes: Kocuria_palustris_CD07_3__.RAST.CDS.1324, Kocuria_palustris_CD07_3__.RAST.CDS.2149, Kocuria_palustris_CD07_3__.RAST.CDS.1255, Kocuria_palustris_CD07_3__.RAST.CDS.2164, Kocuria_palustris_CD07_3__.RAST.CDS.991, Kocuria_palustris_CD07_3__.RAST.CDS.2162, Kocuria_palustris_CD07_3__.RAST.CDS.2111, Kocuria_palustris_CD07_3__.RAST.CDS.285, Kocuria_palustris_CD07_3__.RAST.CDS.38, Kocuria_palustris_CD07_3__.RAST.CDS.39, Kocuria_palustris_CD07_3__.RAST.CDS.37, Kocuria_palustris_CD07_3__.RAST.CDS.2444, Kocuria_palustris_CD07_3__.RAST.CDS.215, Kocuria_palustris_CD07_3__.RAST.CDS.1450, Kocuria_palustris_CD07_3__.RAST.CDS.74, Kocuria_palustris_CD07_3__.RAST.CDS.326, Kocuria_palustris_CD07_3__.RAST.CDS.83, Kocuria_palustris_CD07_3__.RAST.CDS.1098, Kocuria_palustris_CD07_3__.RAST.CDS.323, Kocuria_palustris_CD07_3__.RAST.CDS.1477, Kocuria_palustris_CD07_3__.RAST.CDS.2122, Kocuria_palustris_CD07_3__.RAST.CDS.1355, Kocuria_palustris_CD07_3__.RAST.CDS.1029, Kocuria_palustris_CD07_3__.RAST.CDS.852, Kocuria_palustris_CD07_3__.RAST.CDS.1054, Kocuria_palustris_CD07_3__.RAST.CDS.1092, Kocuria_palustris_CD07_3__.RAST.CDS.1892, Kocuria_palustris_CD07_3__.RAST.CDS.1042, Kocuria_palustris_CD07_3__.RAST.CDS.2146, Kocuria_palustris_CD07_3__.RAST.CDS.1523, Kocuria_palustris_CD07_3__.RAST.CDS.2190, Kocuria_palustris_CD07_3__.RAST.CDS.1907, Kocuria_palustris_CD07_3__.RAST.CDS.1910, Kocuria_palustris_CD07_3__.RAST.CDS.1909, Kocuria_palustris_CD07_3__.RAST.CDS.1231, Kocuria_palustris_CD07_3__.RAST.CDS.2413, Kocuria_palustris_CD07_3__.RAST.CDS.1600, Kocuria_palustris_CD07_3__.RAST.CDS.413, Kocuria_palustris_CD07_3__.RAST.CDS.171, Kocuria_palustris_CD07_3__.RAST.CDS.1964, Kocuria_palustris_CD07_3__.RAST.CDS.1015, Kocuria_palustris_CD07_3__.RAST.CDS.1280, Kocuria_palustris_CD07_3__.RAST.CDS.1818, Kocuria_palustris_CD07_3__.RAST.CDS.2340, Kocuria_palustris_CD07_3__.RAST.CDS.1819, Kocuria_palustris_CD07_3__.RAST.CDS.2341, Kocuria_palustris_CD07_3__.RAST.CDS.2014, Kocuria_palustris_CD07_3__.RAST.CDS.1880, Kocuria_palustris_CD07_3__.RAST.CDS.1222, Kocuria_palustris_CD07_3__.RAST.CDS.1870, Kocuria_palustris_CD07_3__.RAST.CDS.104, Kocuria_palustris_CD07_3__.RAST.CDS.1189, Kocuria_palustris_CD07_3__.RAST.CDS.105, Kocuria_palustris_CD07_3__.RAST.CDS.1188, Kocuria_palustris_CD07_3__.RAST.CDS.106, Kocuria_palustris_CD07_3__.RAST.CDS.1190, Kocuria_palustris_CD07_3__.RAST.CDS.2473, Kocuria_palustris_CD07_3__.RAST.CDS.2471, Kocuria_palustris_CD07_3__.RAST.CDS.2007, Kocuria_palustris_CD07_3__.RAST.CDS.1018, Kocuria_palustris_CD07_3__.RAST.CDS.889, Kocuria_palustris_CD07_3__.RAST.CDS.1592, Kocuria_palustris_CD07_3__.RAST.CDS.1900, Kocuria_palustris_CD07_3__.RAST.CDS.165, Kocuria_palustris_CD07_3__.RAST.CDS.2139, Kocuria_palustris_CD07_3__.RAST.CDS.2222, Kocuria_palustris_CD07_3__.RAST.CDS.2221, Kocuria_palustris_CD07_3__.RAST.CDS.2219, Kocuria_palustris_CD07_3__.RAST.CDS.2220, Kocuria_palustris_CD07_3__.RAST.CDS.449, Kocuria_palustris_CD07_3__.RAST.CDS.1261, Kocuria_palustris_CD07_3__.RAST.CDS.1797, Kocuria_palustris_CD07_3__.RAST.CDS.1863, Kocuria_palustris_CD07_3__.RAST.CDS.1166, Kocuria_palustris_CD07_3__.RAST.CDS.1804, Kocuria_palustris_CD07_3__.RAST.CDS.1309, Kocuria_palustris_CD07_3__.RAST.CDS.90, Kocuria_palustris_CD07_3__.RAST.CDS.2168, Kocuria_palustris_CD07_3__.RAST.CDS.513, Kocuria_palustris_CD07_3__.RAST.CDS.838, Kocuria_palustris_CD07_3__.RAST.CDS.836, Kocuria_palustris_CD07_3__.RAST.CDS.837, Kocuria_palustris_CD07_3__.RAST.CDS.2414

Subsystem: Transport, extracellular